A KEGG organism pathway
Organism: Planococcus halotolerans (Prokaryotes > Bacteria > Bacilli > Planococcus)
The steps and any description are KEGG's general ones. This genome's genes are matched to them by orthology.
Only part of this genome's gene assignments is listed here.

Genes
  ligA (DNR44_015980): NAD-dependent DNA ligase LigA [K01972; EC 6.5.1.2]
  polA (DNR44_014055): DNA polymerase I [K02335; EC 2.7.7.7]
  DNR44_006990: UvrD-helicase domain-containing protein [K03657; EC 5.6.2.4]
  pcrA (DNR44_015985): DNA helicase PcrA [K03657; EC 5.6.2.4]
  uvrA (DNR44_015230): excinuclease ABC subunit A [K03701]
  uvrB (DNR44_015235): excinuclease ABC subunit B [K03702]
  uvrC (DNR44_013865): excinuclease ABC subunit C [K03703]
  mfd (DNR44_003400): transcription-repair coupling factor [K03723; EC 5.6.2.4]

This pathway is Nucleotide excision repair - Planococcus halotolerans.
KEGG pathway play03420
Class: Genetic Information Processing > Replication and repair
